Organism: Ruegeria pomeroyi DSS-3, genome GCF_000011965.2 (Alphaproteobacteria); 2 of 3 orthologous groups of one pathway present.

- SrkA, Homoserine kinase (COG2334; EC 2.7.1.39): SPO_RS03990 (WP_011046540.1, 1018 aa), SPO_RS21630 (WP_011242132.1, 314 aa)
  L-homoserine + ATP = O-phospho-L-homoserine + ADP + H(+)
- ThrC, Threonine synthase (COG0498; EC 4.2.3.1): SPO_RS15560 (WP_011048764.1, 463 aa)
  O-phospho-L-homoserine + H2O = L-threonine + phosphate
Not found in this genome: ThrB (COG0083)

Pathway or system: Threonine biosynthesis.
